Riboflavin biosynthesis in Campylobacter hyointestinalis subsp. hyointestinalis

Class: Cofactor biosynthesis. Proteins placed by automatic annotation (unreviewed entries).

Sub-pathway: 2-hydroxy-3-oxobutyl phosphate from D-ribulose 5-phosphate
Step 1 of 1: 3,4-dihydroxy-2-butanone-4-phosphate synthase (EC 4.1.99.12). Genes: ribBA (ERS686654_00098, A0A0S4R679)
  D-ribulose 5-phosphate = (2S)-2-hydroxy-3-oxobutyl phosphate + formate + H(+) [RHEA:18457]

Sub-pathway: 5-amino-6-(D-ribitylamino)uracil from GTP
Step 1 of 4: GTP cyclohydrolase II (EC 3.5.4.25). Genes: ribA (ERS686654_00905, A0A9W5ATJ3)
  GTP + 4 H2O = 2,5-diamino-6-hydroxy-4-(5-phosphoribosylamino)-pyrimidine + formate + 2 phosphate + 3 H(+) [RHEA:23704]

Sub-pathway: riboflavin from 2-hydroxy-3-oxobutyl phosphate and 5-amino-6-(D-ribitylamino)uracil
Step 1 of 2: 6,7-dimethyl-8-ribityllumazine synthase (EC 2.5.1.78). Genes: ribH (ERS686654_01953, A0A0S4T164)
  (2S)-2-hydroxy-3-oxobutyl phosphate + 5-amino-6-(D-ribitylamino)uracil = 6,7-dimethyl-8-(1-D-ribityl)lumazine + phosphate + 2 H2O + H(+) [RHEA:26152]

Not placed at a step:
Other members. Genes: ribD (ERS686654_00808, A0A9W5AMI9)
